Organism: Pullulanibacillus camelliae. Proteins placed by automatic annotation (unreviewed entries).

Sub-pathway: UDP-N-acetyl-alpha-D-glucosamine from N-acetyl-alpha-D-glucosamine 1-phosphate
Step 1 of 1: UDP-N-acetylglucosamine diphosphorylase (EC 2.7.7.23); glucosamine-1-phosphate N-acetyltransferase (EC 2.3.1.157). Genes: glmU (GCM10011391_36140, A0A8J2YMN1)
  N-acetyl-alpha-D-glucosamine 1-phosphate + UTP + H(+) = UDP-N-acetyl-alpha-D-glucosamine + diphosphate [RHEA:13509]
  alpha-D-glucosamine 1-phosphate + acetyl-CoA = N-acetyl-alpha-D-glucosamine 1-phosphate + CoA + H(+) [RHEA:13725]

Pathway: UDP-N-acetyl-alpha-D-glucosamine biosynthesis (nucleotide-sugar biosynthesis) in Pullulanibacillus camelliae.
